Exchange and demand reactions in Stackebrandtia nassauensis DSM 44728
Subsystem of EMBL GEMs Stackebrandtia nassauensis DSM 44728, a genome-scale metabolic model of Stackebrandtia nassauensis DSM 44728. It holds 163 reactions.

Boundary reactions, extracellular space, both ways: D-Glucose; H2O; 2-Dehydro-D-gluconate; H+; 2-Phosphoglycolate; L-Leucine; 3-Oxoadipate; L-alanine-D-glutamate-meso-2,6-diaminoheptanedioate; 4-Hydroxybenzaldehyde; 4-Hydroxybenzoate; L-Alanine; Chloride; L-alanine-D-glutamate-meso-2,6-diaminoheptanedioate-D-alanine; Dextrin; Starch; L-Arabinose; L Arabinitol; Acetoacetate; Acetaldehyde; Choline; N-Acetylneuraminate; Phosphate; R Acetoin; Acetyl-cystine-bimane; Ammonium; Adenine; 2-Oxoglutarate; L-Malate; D-Alanyl-D-alanine; D-Alanine; L-Glutamine; L-Arginine; AMP; Maltose; N-Acetyl-D-glucosamine(anhydrous)N-Acetylmuramic acid; D Arabinose; Fe3+; L-Lysine; Arsenite; Arsenate; Potassium; L-Proline; Bimane; Benzoate; Calcium; Cellulose (n=6 repeating units); Choline sulfate; Citrate; Magnesium; Mn2+; Co2+; Zinc; Succinate; CMP; CO2; L-Carnitine; Cu2+; O2; L-Glutamate; Diacetyl; DAMP; Decanoate (n-C10:0); DCMP; Deoxycytidine; DGMP; Deoxyribose; DTMP; D-Galacturonate; Ethanolamine; Fe2+; Enterochelin; D-Fructose; L-Fucose; Fumarate; Sn-Glycero-3-phosphocholine; Sn-Glycero-3-phosphoethanolamine; Glycerophosphoglycerol; D-Galactose; D-Galactonate; Galactitol; D-Gluconate; D Gluconate; D-Glucarate; D-Glucuronate; Beta-1,3/1,4-glucan (Barley, n=6, Glc beta1->3,4 Glc); Beta-1,3/1,4-glucan (Barley, n=4, Glc beta1->3,4 Glc); Glycerol 3-phosphate; D-Glyceraldehyde; Glycine betaine; Glycerol; GMP; Guanine; Hydrogen sulfide; 3-hydroxycinnamic acid; Protoheme; L-Histidine; 4-Hydroxyphenylacetate; 3-(3-hydroxy-phenyl)propionate; Hypoxanthine; Taurine; L-Idonate; L-Isoleucine; IMP; Alpha L Arabinan; Lactose; L-Lactate; Laminaribiose; Laminarin (n=30 repeat units, beta -1,3 glc); D-Malate; Maltoheptaose; Two linked disacharide pentapeptide murein units (uncrosslinked, middle of chain); Two disacharide linked murein units, pentapeptide crosslinked tetrapeptide (A2pm->D-ala) (middle of chain); Two disacharide linked murein units, pentapeptide corsslinked tripeptide (A2pm->A2pm) (middle of chain); Three linked disacharide pentapeptide murein units (uncrosslinked, middle of chain); Three disacharide linked murein units (pentapeptide crosslinked tetrapeptide (A2pm->D-ala) tetrapeptide corsslinked tetrapeptide (A2pm->D-ala)) (middle of chain); L-Methionine; Undecaprenyl-diphospho-N-acetylmuramoyl-(N-acetylglucosamine)-L-ala-D-glu-meso-2,6-diaminopimeloyl-D-ala-D-ala; Undecaprenyl diphosphate; Nitrite; UMP; Nitrate; Nitric oxide; Undecaprenyl diphosphate galactose-rhamnose-mannose-abequose-acetyl; Octanoate (n-C8:0); Phenylacetic acid; Phthiocerol dimycocerosate A (Mtb); (R)-Pantothenate; Propionate (n-C3:0); L-Prolinylglycine; Putrescine; Pyruvate; Sulfate; L-Valine; Raffinose; Spermidine; Urea; D-Ribose; L-Rhamnose; Salmochelin-S4; D-Sorbitol; Shikimate; Sulfur; Sucrose; D-tartrate; L-tartrate; Trimethylamine; Trimethylamine N-oxide; Trehalose; Undecaprenyl phosphate; Vanillin.

Boundary reactions, extracellular space, both ways: Xanthine; Xanthosine 5'-phosphate; Xanthosine; Xylan (4 backbone units, 1 glcur side chain); Xylotriose; D-Xylose; Xylobiose.

Boundary reactions, cytosol, leaves the system: 2-Octaprenyl-6-hydroxyphenol; P-Cresol; 4-Hydroxy-benzyl alcohol; 5'-deoxyribose; Lipoate (protein bound); Siroheme.